L-alanine degradation via transaminase pathway in Aspergillus mulundensis

Class: Amino-acid degradation. Proteins placed by automatic annotation (unreviewed entries).

Other members. Genes: DSM5745_04705 (A0A3D8S4E7)
